MapMan bin: Nutrient uptake > nitrogen assimilation > glutamate deamination
Species: Carpinus fangiana
Database: MapMan bin assignment (PLAZA 5.0)
Identifier: 25.1.5
Parent bin: Nutrient uptake > nitrogen assimilation
Child terms with annotated genes: Nutrient uptake > nitrogen assimilation > glutamate deamination > glutamate dehydrogenase (4)

Nutrient uptake > nitrogen assimilation > glutamate deamination > glutamate dehydrogenase (4):
Cfa003606, Cfa012325, Cfa013606, Cfa016442
